Phototransduction - fly - Marmota marmota marmota (Alpine marmot)
KEGG pathway mmma04745
Organism: Marmota marmota marmota (Alpine marmot) (Eukaryotes > Animals > Mammals > Rodents)
Projected from a reference pathway through KEGG orthologs, so not all of it need apply to this organism.
Class: Organismal Systems > Sensory system

Phototransduction is the process that converts the signal of light (photons) into a change of membrane potential in photoreceptor cells. Drosophila visual signaling is initiated with the activation of rhodopsin by light. Rhodopsin is composed of a protein, opsin, covalently linked to a chromophore, 3-hydroxy-11-cis-retinal. Upon absorption of a light photon the chromophore is isomerized from the 11-cis to the all-trans configuration which induces a structural change that activates the opsin. This photoconversion activates heterotrimeric Gq protein via GTP-GDP exchange, releasing the G(alpha)q subunit. G(alpha)q activates PLC, generating InsP3 and DAG from PIP2. DAG may further release polyunsaturated fatty acids (PUFAs) via action of DAG lipase. This reaction leads to the opening of cation-selective channels (trp and trpl genes) and causes the depolarization of the photoreceptor cells. The transduction proteins rhodopsin, G(alpha)q, PLC, PKC, TRP, and TRPL are coordinated by a polymer of INAD scaffold proteins.

Interactions and regulation (reference wiring, genes placed by orthology):
- Calm2 group (Calm2, Calml4, Calm1, Calm3, Calml6, 107150315 [CALM], 107150317 [CALM], 107153315 [CALM]) binds Myo3b/Myo3a.
- Myo3b/Myo3a binds Actb group (Actb, Actg1, 107135766 [ACTB_G1], 107149958 [ACTB_G1], 107158205 [ACTB_G1]).
- Gng13/107148216 [GNAQ] activates Plcb3 group (Plcb3, Plcb2, Plcb1, 107145524 [PLCB]).
- Plcb3 group activates Diacylglycerol and D-myo-Inositol 1,4,5-trisphosphate.
- Diacylglycerol activates Prkca.
- Prkca activates Trpc4 by phosphorylation.
- D-myo-Inositol 1,4,5-trisphosphate activates Itpr1.
- Arachidonate activates Trpc4.
- Calcium cation activates Prkca.
- Calcium cation binds Calm2 group.
- Calcium cation acts indirectly on Trpc4.

Genes:
- Grk2 (107156995): beta-adrenergic receptor kinase 1 isoform X1 [K00910; EC 2.7.11.15]
- Calm2 (107137302): calmodulin-2 isoform X1 [K02183]
- Calml4 (107137985): LOW QUALITY PROTEIN: calmodulin-like protein 4 [K02183]
- Calm1 (107149860): calmodulin-1 [K02183]
- 107150315: calmodulin-like [K02183]
- 107150317: calmodulin-like protein 3 [K02183]
- Calm3 (107151326): calmodulin-3 [K02183]
- 107153315: calmodulin-like [K02183]
- Calml6 (107155450): calmodulin-like protein 6 [K02183]
- Prkca (107158309): protein kinase C alpha type [K02677; EC 2.7.11.13]
- Camk2d (107141405): calcium/calmodulin-dependent protein kinase type II subunit delta isoform X9 [K04515; EC 2.7.11.17]
- Camk2a (107142680): calcium/calmodulin-dependent protein kinase type II subunit alpha isoform X1 [K04515; EC 2.7.11.17]
- Camk2b (107146068): calcium/calmodulin-dependent protein kinase type II subunit beta isoform X1 [K04515; EC 2.7.11.17]
- Camk2g (107158156): calcium/calmodulin-dependent protein kinase type II subunit gamma isoform X1 [K04515; EC 2.7.11.17]
- Gng13 (107146761): guanine nucleotide-binding protein G(I)/G(S)/G(O) subunit gamma-13 [K04547]
- 107148216: guanine nucleotide-binding protein G(q) subunit alpha [K04634]
- Itpr1 (107150041): inositol 1,4,5-trisphosphate receptor type 1 isoform X11 [K04958]
- Trpc4 (107140853): short transient receptor potential channel 4 isoform X1 [K04967]
- 107135766: actin beta/gamma 1 [K05692]
- 107149958: actin beta/gamma 1 [K05692]
- Actb (107155983): actin, cytoplasmic 1 [K05692]
- Actg1 (107157705): actin, cytoplasmic 2 [K05692]
- 107158205: actin beta/gamma 1 [K05692]
- Plcb3 (107135966): 1-phosphatidylinositol 4,5-bisphosphate phosphodiesterase beta-3 isoform X1 [K05858; EC 3.1.4.11]
- Plcb2 (107138232): 1-phosphatidylinositol 4,5-bisphosphate phosphodiesterase beta-2 isoform X1 [K05858; EC 3.1.4.11]
- Plcb1 (107145453): 1-phosphatidylinositol 4,5-bisphosphate phosphodiesterase beta-1 [K05858; EC 3.1.4.11]
- 107145524: 1-phosphatidylinositol 4,5-bisphosphate phosphodiesterase beta-4 isoform X3 [K05858; EC 3.1.4.11]
- Myo3b (107136646): myosin-IIIb [K08834; EC 2.7.11.1]
- Myo3a (107150248): myosin-IIIa isoform X2 [K08834; EC 2.7.11.1]
- Dagla (107135902): diacylglycerol lipase-alpha isoform X1 [K13806; EC 3.1.1.116]
- Daglb (107155971): diacylglycerol lipase-beta [K13806; EC 3.1.1.116]
- Ppef1 (107144139): serine/threonine-protein phosphatase with EF-hands 1 [K13807; EC 3.1.3.16]
- Ppef2 (107153660): serine/threonine-protein phosphatase with EF-hands 2 [K13807; EC 3.1.3.16]
